A KEGG organism pathway
Organism: Streptococcus alactolyticus (Prokaryotes > Bacteria > Bacilli > Streptococcus)
Genes are placed on KEGG's reference pathway by orthology. The organism may not use every step.

Genes:
- rpsA (O6R09_03910): 30S ribosomal protein S1 [K02945]
- rpsB (O6R09_08755): 30S ribosomal protein S2 [K02967]
- rpsC (O6R09_00420): 30S ribosomal protein S3 [K02982]
- rpsD (O6R09_09025): 30S ribosomal protein S4 [K02986]
- rpsE (O6R09_00475): 30S ribosomal protein S5 [K02988]
- rpsF (O6R09_07845): 30S ribosomal protein S6 [K02990]
- rpsG (O6R09_08155): 30S ribosomal protein S7 [K02992]
- rpsH (O6R09_00460): 30S ribosomal protein S8 [K02994]
- rpsI (O6R09_01065): 30S ribosomal protein S9 [K02996]
- rpsJ (O6R09_00385): 30S ribosomal protein S10 [K02946]
- rpsK (O6R09_00515): 30S ribosomal protein S11 [K02948]
- rpsL (O6R09_08160): 30S ribosomal protein S12 [K02950]
- rpsM (O6R09_00510): 30S ribosomal protein S13 [K02952]
- O6R09_00455: type Z 30S ribosomal protein S14 [K02954]
- rpsO (O6R09_00995): 30S ribosomal protein S15 [K02956]
- rpsP (O6R09_05685): 30S ribosomal protein S16 [K02959]
- rpsQ (O6R09_00435): 30S ribosomal protein S17 [K02961]
- rpsR (O6R09_07835): 30S ribosomal protein S18 [K02963]
- rpsS (O6R09_00410): 30S ribosomal protein S19 [K02965]
- rpsT (O6R09_04860): 30S ribosomal protein S20 [K02968]
- rpsU (O6R09_05985): 30S ribosomal protein S21 [K02970]
- rplA (O6R09_06925): 50S ribosomal protein L1 [K02863]
- rplB (O6R09_00405): 50S ribosomal protein L2 [K02886]
- rplC (O6R09_00390): 50S ribosomal protein L3 [K02906]
- rplD (O6R09_00395): 50S ribosomal protein L4 [K02926]
- rplE (O6R09_00450): 50S ribosomal protein L5 [K02931]
- rplF (O6R09_00465): 50S ribosomal protein L6 [K02933]
- rplL (O6R09_05280): 50S ribosomal protein L7/L12 [K02935]
- rplI (O6R09_09060): 50S ribosomal protein L9 [K02939]
- rplJ (O6R09_05285): 50S ribosomal protein L10 [K02864]
- rplK (O6R09_06930): 50S ribosomal protein L11 [K02867]
- rplM (O6R09_01060): 50S ribosomal protein L13 [K02871]
- rplN (O6R09_00440): 50S ribosomal protein L14 [K02874]
- rplO (O6R09_00485): 50S ribosomal protein L15 [K02876]
- rplP (O6R09_00425): 50S ribosomal protein L16 [K02878]
- rplQ (O6R09_00525): 50S ribosomal protein L17 [K02879]
- rplR (O6R09_00470): 50S ribosomal protein L18 [K02881]
- rplS (O6R09_06265): 50S ribosomal protein L19 [K02884]
- rplT (O6R09_05850): 50S ribosomal protein L20 [K02887]
- rplU (O6R09_05760): 50S ribosomal protein L21 [K02888]
- rplV (O6R09_00415): 50S ribosomal protein L22 [K02890]
- O6R09_00400: 50S ribosomal protein L23 [K02892]
- rplX (O6R09_00445): 50S ribosomal protein L24 [K02895]
- rpmA (O6R09_05750): 50S ribosomal protein L27 [K02899]
- rpmB (O6R09_01460): 50S ribosomal protein L28 [K02902]
- rpmC (O6R09_00430): 50S ribosomal protein L29 [K02904]
- rpmD (O6R09_00480): 50S ribosomal protein L30 [K02907]
- O6R09_06320: type B 50S ribosomal protein L31 [K02909]
- rpmF (O6R09_08915): 50S ribosomal protein L32 [K02911]
- rpmG (O6R09_06850): 50S ribosomal protein L33 [K02913]
- rpmG (O6R09_08400): 50S ribosomal protein L33 [K02913]
- rpmG (O6R09_08920): 50S ribosomal protein L33 [K02913]
- rpmH (O6R09_08435): 50S ribosomal protein L34 [K02914]
- rpmI (O6R09_05855): 50S ribosomal protein L35 [K02916]
- rpmJ (O6R09_00505): 50S ribosomal protein L36 [K02919]
- O6R09_00075: 16S ribosomal RNA [K01977]
- O6R09_00140: 16S ribosomal RNA [K01977]
- O6R09_00530: 16S ribosomal RNA [K01977]
- O6R09_02160: 16S ribosomal RNA [K01977]
- O6R09_01215: 16S ribosomal RNA [K01977]
- O6R09_01590: 16S ribosomal RNA [K01977]
- O6R09_00085: 23S ribosomal RNA [K01980]
- O6R09_02170: 23S ribosomal RNA [K01980]
- O6R09_00150: 23S ribosomal RNA [K01980]
- O6R09_00540: 23S ribosomal RNA [K01980]
- O6R09_01600: 23S ribosomal RNA [K01980]
- O6R09_01225: 23S ribosomal RNA [K01980]
- rrf (O6R09_00090): 5S ribosomal RNA [K01985]
- rrf (O6R09_00545): 5S ribosomal RNA [K01985]
- rrf (O6R09_01230): 5S ribosomal RNA [K01985]
- rrf (O6R09_00155): 5S ribosomal RNA [K01985]
- rrf (O6R09_01605): 5S ribosomal RNA [K01985]
- rrf (O6R09_02175): 5S ribosomal RNA [K01985]

This pathway is Ribosome - Streptococcus alactolyticus.
KEGG pathway sacy03010
Class: Genetic Information Processing > Translation
